(R,R)-butane-2,3-diol biosynthesis in Endozoicomonas elysicola

Class: Polyol metabolism. Proteins placed by automatic annotation (unreviewed entries).

Sub-pathway: (R,R)-butane-2,3-diol from pyruvate
Step 2 of 3: acetolactate decarboxylase (EC 4.1.1.5). Genes: GV64_21795 (A0A081KFS3)
  (2S)-2-acetolactate + H(+) = (R)-acetoin + CO2 [RHEA:21580]
